Protein pupylation in Ornithinimicrobium pratense

Class: Protein modification. Proteins placed by automatic annotation (unreviewed entries).

Other members. Genes: pafA (FY030_07960, A0A5J6V6K1)
